Organism: Nocardia nova SH22a. Proteins placed by automatic annotation (unreviewed entries).

Sub-pathway: (S)-dihydroorotate from bicarbonate
Step 1 of 3: carbamoyl-phosphate synthase (glutamine-hydrolyzing) (EC 6.3.5.5); glutaminase (EC 3.5.1.2). Genes: carA (NONO_c45200, W5TJE7)
  hydrogencarbonate + L-glutamine + 2 ATP + H2O = carbamoyl phosphate + L-glutamate + 2 ADP + phosphate + 2 H(+) [RHEA:18633]
  L-glutamine + H2O = L-glutamate + NH4(+) [RHEA:15889]
Step 1 of 3: carbamoyl-phosphate synthase (glutamine-hydrolyzing) (EC 6.3.5.5); carbamoyl-phosphate synthase (ammonia) (EC 6.3.4.16). Genes: carB (NONO_c45190, W5TK14)
  hydrogencarbonate + L-glutamine + 2 ATP + H2O = carbamoyl phosphate + L-glutamate + 2 ADP + phosphate + 2 H(+) [RHEA:18633]
  hydrogencarbonate + NH4(+) + 2 ATP = carbamoyl phosphate + 2 ADP + phosphate + 2 H(+) [RHEA:18029]
Step 2 of 3: aspartate carbamoyltransferase (EC 2.1.3.2). Genes: pyrB (NONO_c45240, W5TK21)
  carbamoyl phosphate + L-aspartate = N-carbamoyl-L-aspartate + phosphate + H(+) [RHEA:20013]
Step 3 of 3: dihydroorotase (EC 3.5.2.3). Genes: pyrC (NONO_c45220, W5TPY0)
  (S)-dihydroorotate + H2O = N-carbamoyl-L-aspartate + H(+) [RHEA:24296]

Sub-pathway: orotate from (S)-dihydroorotate (quinone route)
Step 1 of 1: dihydroorotate dehydrogenase (quinone) (EC 1.3.5.2). Genes: pyrD (NONO_c37400, W5TH56)
  (S)-dihydroorotate + a quinone = orotate + a quinol [RHEA:30187]

Sub-pathway: UMP from orotate
Step 1 of 2: orotate phosphoribosyltransferase (EC 2.4.2.10). Genes: pyrE (NONO_c72630, W5TRL4)
  orotidine 5'-phosphate + diphosphate = orotate + 5-phospho-alpha-D-ribose 1-diphosphate [RHEA:10380]
Step 2 of 2: orotidine-5'-phosphate decarboxylase (EC 4.1.1.23). Genes: pyrF (NONO_c45170, W5TPX6)
  orotidine 5'-phosphate + H(+) = UMP + CO2 [RHEA:11596]

Pathway: UMP biosynthesis via de novo pathway (pyrimidine metabolism) in Nocardia nova SH22a.
